Protoporphyrin-IX biosynthesis in Lachancea lanzarotensis

Class: Porphyrin-containing compound metabolism. Proteins placed by automatic annotation (unreviewed entries).

Sub-pathway: 5-aminolevulinate from glycine
Step 1 of 1: 5-aminolevulinate synthase (EC 2.3.1.37). Genes: LALA0_S04e05996g (A0A0C7N9F8)
  succinyl-CoA + glycine + H(+) = 5-aminolevulinate + CO2 + CoA [RHEA:12921]

Sub-pathway: coproporphyrinogen-III from 5-aminolevulinate
Step 1 of 4: porphobilinogen synthase (EC 4.2.1.24). Genes: LALA0_S08e06282g (A0A0C7NB08)
  2 5-aminolevulinate = porphobilinogen + 2 H2O + H(+) [RHEA:24064]
Step 2 of 4: hydroxymethylbilane synthase (EC 2.5.1.61). Genes: LALA0_S04e06062g (A0A0C7MWQ9)
  4 porphobilinogen + H2O = hydroxymethylbilane + 4 NH4(+) [RHEA:13185]
Step 4 of 4: uroporphyrinogen decarboxylase (EC 4.1.1.37). Genes: LALA0_S06e04698g (A0A0C7MS97)
  uroporphyrinogen III + 4 H(+) = coproporphyrinogen III + 4 CO2 [RHEA:19865]
  uroporphyrinogen I + 4 H(+) = coproporphyrinogen I + 4 CO2 [RHEA:31239]

Sub-pathway: protoporphyrin-IX from protoporphyrinogen-IX
Step 1 of 1: protoporphyrinogen oxidase (EC 1.3.3.4). Genes: LALA0_S01e08834g (A0A0C7MXZ8)
  protoporphyrinogen IX + 3 O2 = protoporphyrin IX + 3 H2O2 [RHEA:25576]

Not placed at a step:
Other members. Genes: LALA0_S02e08394g (A0A0C7MMT4), LALA0_S01e05138g (A0A0C7MSF4)
